# DNA replication - Alicycliphilus denitrificans BC
KEGG pathway adn03030
Organism: Alicycliphilus denitrificans BC (Prokaryotes > Bacteria > Betaproteobacteria > Alicycliphilus)
Derived from the reference map by orthology, which does not show that the pathway is active here.
Class: Genetic Information Processing > Replication and repair

## Genes
- Alide_0017: DNA-directed DNA polymerase [K02342; EC 2.7.7.7]
- Alide_3790: Exonuclease RNase T and DNA polymerase III [K02342; EC 2.7.7.7]
- Alide_2214: DNA polymerase III, epsilon subunit [K02342; EC 2.7.7.7]
- Alide_2662: DNA polymerase III, alpha subunit [K02337; EC 2.7.7.7]
- Alide_2460: DNA polymerase III, subunits gamma and tau [K02343; EC 2.7.7.7]
- Alide_1623: DNA-directed DNA polymerase [K02341; EC 2.7.7.7]
- Alide_4109: DNA polymerase III, delta subunit [K02340; EC 2.7.7.7]
- Alide_2173: DNA polymerase III chi subunit HolC [K02339; EC 2.7.7.7]
- Alide_0002: DNA polymerase III, beta subunit [K02338; EC 2.7.7.7]
- Alide_3120: replicative DNA helicase [K02314; EC 5.6.2.3]
- Alide_1669: DnaB domain protein helicase domain protein [K02314; EC 5.6.2.3]
- Alide_1332: DNA primase [K02316; EC 2.7.7.101]
- Alide_2715: single-strand binding protein/Primosomal replication protein n [K03111]
- Alide_4003: single-strand binding protein/Primosomal replication protein n [K03111]
- Alide_4471: single-strand binding protein [K03111]
- Alide_4286: single-strand binding protein [K03111]
- Alide_1730: ribonuclease H [K03469; EC 3.1.26.4]
- Alide_1478: Ribonuclease H [K03470; EC 3.1.26.4]
- Alide_1294: DNA polymerase I [K02335; EC 2.7.7.7]
- Alide_2252: DNA ligase, NAD-dependent [K01972; EC 6.5.1.2]
